Organism: Fibrella aestuarina BUZ 2. Proteins placed by automatic annotation (unreviewed entries).

Sub-pathway: FAD from FMN
Step 1 of 1: FAD synthase (EC 2.7.7.2); riboflavin kinase (EC 2.7.1.26). Genes: FAES_4152 (I0KDE9)
  FMN + ATP + H(+) = FAD + diphosphate [RHEA:17237]
  riboflavin + ATP = FMN + ADP + H(+) [RHEA:14357]

Pathway: FAD biosynthesis (cofactor biosynthesis) in Fibrella aestuarina BUZ 2.
